One subsystem of EMBL GEMs Actinomyces liubingyangii VUL4 1, a genome-scale metabolic model of Actinomyces liubingyangii VUL4 1: 7 reactions and 3 genes.
The model file names no subsystems; reactions are grouped by the subsystem or pathway that their identifiers have in BiGG, VMH, KEGG or MetaCyc, so a group may be only a fragment of its pathway.

- L-Aspartate 4-semialdehyde + NADP+ + Phosphate ⇌ 4-Phospho-L-aspartate + H+ + NADPH in the cytosol. Aspartate-semialdehyde dehydrogenase (EC 1.2.1.11), no gene assigned.
- L-Aspartate + ATP ⇌ 4-Phospho-L-aspartate + ADP in the cytosol. Aspartate kinase (EC 2.7.2.4), no gene assigned.
- L-Aspartate 4-semialdehyde + Pyruvate → 2,3-Dihydrodipicolinate + H+ + 2 H2O in the cytosol. Dihydrodipicolinate synthase, encoded by WP_073713169.1.
- H2O + N-Succinyl-LL-2,6-diaminoheptanedioate → LL-2,6-Diaminoheptanedioate + Succinate in the cytosol. Succinyl-diaminopimelate desuccinylase (EC 3.5.1.18), encoded by WP_073709833.1.
- LL-2,6-Diaminoheptanedioate ⇌ Meso-2,6-Diaminoheptanedioate in the cytosol. Diaminopimelate epimerase (EC 5.1.1.7), no gene assigned.
- 2-Oxoglutarate + N-Succinyl-LL-2,6-diaminoheptanedioate ⇌ L-Glutamate + N-Succinyl-2-L-amino-6-oxoheptanedioate in the cytosol. Succinyldiaminopimelate transaminase (EC 2.6.1.17), encoded by WP_073713920.1.
- H2O + Succinyl-CoA + 2,3,4,5-Tetrahydrodipicolinate → CoA + N-Succinyl-2-L-amino-6-oxoheptanedioate in the cytosol. Tetrahydrodipicolinate succinylase (EC 2.3.1.117), no gene assigned.

Genes: WP_073713169.1, WP_073709833.1, WP_073713920.1

Subsystem: Threonine and Lysine Metabolism